Organism: Oryza punctata

Inferred computationally, by protein orthology, from the curated rice pathway; names of forms and residue numbers follow that pathway's proteins.

Steps (the source gives no order):

(1) D-ononitol+galactinol->D-galactosylononitol+myo-inositol
Inputs: D-ononitol + galactinol
Outputs: D-galactosylononitol + myo-inositol
Takes place in: cytosol
Where:
  galactinol = alpha-D-galactosyl-(1->3)-1D-myo-inositol

(2) D-pinitol+galactinol->galactopinitol A+myo-inositol
Inputs: D-pinitol + galactinol
Outputs: galactopinitol A + myo-inositol
Takes place in: cytosol
Catalyst: galactosyltransferase family, hexosyltransferase activity (EC 2.4.1)
Where:
  galactosyltransferase family = any of OPUNC06G04790, OPUNC02G19100, OPUNC12G16930, OPUNC09G10880, OPUNC08G01930

Genes (5): OPUNC02G19100, OPUNC06G04790, OPUNC08G01930, OPUNC09G10880, OPUNC12G16930

Pathway: Galactosylcyclitol biosynthesis
Plant Reactome R-OPU-1119341; GO: carbohydrate derivative biosynthetic process (GO:1901137)

Part of: Secondary metabolism